Organism: Eutypa lata UCREL1. Proteins placed by automatic annotation (unreviewed entries).

Other members. Genes: UCREL1_10017 (M7SA73), UCREL1_11077 (M7SCS9), UCREL1_10287 (M7SEZ4), UCREL1_7938 (M7SFQ2), UCREL1_7669 (M7SGF3), UCREL1_6684 (M7SJ15), UCREL1_10893 (M7SX98), UCREL1_1994 (M7T294), UCREL1_1454 (M7T3P7), UCREL1_1746 (M7T3R3), UCREL1_8239 (M7T4R5), UCREL1_8026 (M7TE73), UCREL1_4899 (M7TN21), UCREL1_2854 (M7TTY7)

Pathway: glycosylphosphatidylinositol-anchor biosynthesis (glycolipid biosynthesis) in Eutypa lata UCREL1.
